Ethanolamine degradation in Variovorax guangxiensis

Class: Amine and polyamine degradation. Proteins placed by automatic annotation (unreviewed entries).

Member: ethanolamine ammonia-lyase (EC 4.3.1.7). Genes: eutC (EAH82_05125, A0A502DZA9), eutB (EAH82_05120, A0A502E0E9), eutC (GGD71_001750, A0A840FNX1), eutB (GGD71_001751, A0A840FUR1)
  ethanolamine = acetaldehyde + NH4(+) [RHEA:15313]
